AGORA2 Clostridiales incertae sedis nov ERR2221388: Pentose phosphate pathway
Organism: Clostridiales incertae sedis nov ERR2221388
14 reactions and 17 genes.

1. Deoxyribokinase, EC 2.7.1.15
   ATP + 2-deoxy-D-ribose → 2-deoxy-D-ribose 5-phosphate(2-) + ADP + proton  (cytosol)
   Genes: Clostridiales_incertae_sedis_nov_ERR2221388.RAST.CDS.2399

2. 2-Deoxy-D-ribose-5-phosphate acetaldehyde-lyase, EC 4.1.2.4
   2-deoxy-D-ribose 5-phosphate(2-) ⇌ Acetaldehyde + Glyceraldehyde 3-phosphate  (cytosol)
   Genes: Clostridiales_incertae_sedis_nov_ERR2221388.RAST.CDS.691

3. 2-dehydro-3-deoxy-D-gluconate-6-phosphate, EC 4.1.2.14
   2-Dehydro-3-deoxy-D-gluconate 6-phosphate ⇌ Glyceraldehyde 3-phosphate + Pyruvate  (cytosol)
   Genes: Clostridiales_incertae_sedis_nov_ERR2221388.RAST.CDS.1082 or Clostridiales_incertae_sedis_nov_ERR2221388.RAST.CDS.2968

4. Transketolase, EC 2.2.1.1
   alpha-D-Ribose 5-phosphate + D-xylulose 5-phosphate(2-) ⇌ Glyceraldehyde 3-phosphate + Sedoheptulose 7-phosphate  (cytosol)
   Genes: (Clostridiales_incertae_sedis_nov_ERR2221388.RAST.CDS.2598 or Clostridiales_incertae_sedis_nov_ERR2221388.RAST.CDS.2997) or (Clostridiales_incertae_sedis_nov_ERR2221388.RAST.CDS.2597 or Clostridiales_incertae_sedis_nov_ERR2221388.RAST.CDS.2996)

5. Transketolase, EC 2.2.1.1
   D-Erythrose 4-phosphate + D-xylulose 5-phosphate(2-) ⇌ D-Fructose 6-phosphate + Glyceraldehyde 3-phosphate  (cytosol)
   Genes: (Clostridiales_incertae_sedis_nov_ERR2221388.RAST.CDS.2598 or Clostridiales_incertae_sedis_nov_ERR2221388.RAST.CDS.2997) or (Clostridiales_incertae_sedis_nov_ERR2221388.RAST.CDS.2996 or Clostridiales_incertae_sedis_nov_ERR2221388.RAST.CDS.2597)

6. ATPSedoheptulose 7-phosphate 1-phosphotransferase, EC 2.7.1.11
   ATP + Sedoheptulose 7-phosphate → ADP + proton + Sedoheptulose 1,7-bisphosphate  (cytosol)
   Genes: Clostridiales_incertae_sedis_nov_ERR2221388.RAST.CDS.2600 or Clostridiales_incertae_sedis_nov_ERR2221388.RAST.CDS.3636

7. Sedoheptulose 1,7-bisphosphate D-glyceraldehyde-3-phosphate-lyase, EC 4.1.2.13
   Sedoheptulose 1,7-bisphosphate ⇌ Dihydroxyacetone phosphate + D-Erythrose 4-phosphate  (cytosol)
   Genes: Clostridiales_incertae_sedis_nov_ERR2221388.RAST.CDS.3327

8. 2-Deoxy-D-Ribose 1-Phosphate 1, 5-Phosphomutase Ec:5.4.2.7
   2-Deoxy-D-ribose 1-phosphate ⇌ 2-deoxy-D-ribose 5-phosphate(2-)  (cytosol)
   Genes: Clostridiales_incertae_sedis_nov_ERR2221388.RAST.CDS.3023

9. Phosphopentomutase, EC 5.4.2.-, 5.4.2.2, 5.4.2.7
   alpha-D-Ribose 1-phosphate ⇌ alpha-D-Ribose 5-phosphate  (cytosol)
   Genes: Clostridiales_incertae_sedis_nov_ERR2221388.RAST.CDS.3023

10. Phosphoribosylpyrophosphate Synthetase, EC 2.7.6.1
   ATP + alpha-D-Ribose 5-phosphate ⇌ AMP + proton + 5-Phospho-alpha-D-ribose 1-diphosphate  (cytosol)
   Genes: Clostridiales_incertae_sedis_nov_ERR2221388.RAST.CDS.3437

11. Ribose-5-Phosphate Isomerase, EC 5.3.1.6
   alpha-D-Ribose 5-phosphate ⇌ D-ribulose 5-phosphate(2-)  (cytosol)
   Genes: Clostridiales_incertae_sedis_nov_ERR2221388.RAST.CDS.1175

12. Ribulose 5-Phosphate 3-Epimerase, EC 5.1.3.1
   D-ribulose 5-phosphate(2-) ⇌ D-xylulose 5-phosphate(2-)  (cytosol)
   Genes: Clostridiales_incertae_sedis_nov_ERR2221388.RAST.CDS.4303

13. Ribokinase, EC 2.7.1.15
   ATP + D-ribose → ADP + proton + alpha-D-Ribose 5-phosphate  (cytosol)
   Genes: Clostridiales_incertae_sedis_nov_ERR2221388.RAST.CDS.2399

14. Xylulokinase, EC 2.7.1.17
   ATP + D-xylulose → ADP + proton + D-xylulose 5-phosphate(2-)  (cytosol)
   Genes: Clostridiales_incertae_sedis_nov_ERR2221388.RAST.CDS.958 or Clostridiales_incertae_sedis_nov_ERR2221388.RAST.CDS.3614